A KEGG organism pathway
Organism: Cicer arietinum (chickpea) (Eukaryotes > Plants > Eudicots > Pea family)
Genes are placed on KEGG's reference pathway by orthology. The organism may not use every step.

Reaction sequence 1 (genes listed for only part of it):
1. Propanoyl-CoA <=> Propenoyl-CoA. Reaction R04432 or R12356. No gene is listed for this step.
2. Propenoyl-CoA <=> 3-Hydroxypropionyl-CoA. 3-Hydroxypropionyl-CoA <=> Propenoyl-CoA + H2O (R03045, EC 4.2.1.17). Catalysed by enoyl-CoA hydratase: 101501633.
3. 3-Hydroxypropionyl-CoA => 3-Hydroxypropanoate. 3-Hydroxypropanoate + CoA <=> 3-Hydroxypropionyl-CoA + H2O (R03158, EC 3.1.2.4). Catalysed by 3-hydroxyisobutyryl-CoA hydrolase: 101491368, 101498073, 101502291, 101503131, 101507714.
4. 3-Hydroxypropanoate <=> 3-Oxopropanoate. 3-Hydroxypropanoate + NAD+ <=> 3-Oxopropanoate + NADH + H+ (R01608, EC 1.1.1.59). Catalysed by 3-hydroxyisobutyrate/3-hydroxypropionate dehydrogenase: 101500780.
5. 3-Oxopropanoate => Acetyl-CoA. 3-Oxopropanoate + CoA + NAD+ <=> Acetyl-CoA + CO2 + NADH + H+ (R00705, EC 1.2.1.18, 1.2.1.27). Catalysed by malonate-semialdehyde dehydrogenase (acetylating) / methylmalonate-semialdehyde dehydrogenase: 101490310. Alternatively: 3-Oxopropanoate + CoA + NADP+ <=> Acetyl-CoA + CO2 + NADPH + H+ (R00706, EC 1.2.1.18). Catalysed by malonate-semialdehyde dehydrogenase (acetylating) / methylmalonate-semialdehyde dehydrogenase: 101490310.

Further reactions:
* (2S,3R)-3-Hydroxybutane-1,2,3-tricarboxylate <=> Succinate. (2S,3R)-3-Hydroxybutane-1,2,3-tricarboxylate <=> Pyruvate + Succinate (R00409, EC 4.1.3.30). Catalysed by isocitrate/methylisocitrate lyase: 101497840.
* Propanoyl-CoA <=> Propionyladenylate. Propionyladenylate + CoA <=> AMP + Propanoyl-CoA (R00926, EC 6.2.1.1). Catalysed by acetyl-CoA synthetase: 101494555.
* Propionyladenylate <=> Propanoate. ATP + Propanoate <=> Diphosphate + Propionyladenylate (R01354, EC 6.2.1.1). Catalysed by acetyl-CoA synthetase: 101494555.
* Thiamin diphosphate + 2-Oxobutanoate => 2-(alpha-Hydroxypropyl)thiamine diphosphate. 2-Oxobutanoate + Thiamin diphosphate <=> 2-(alpha-Hydroxypropyl)thiamine diphosphate + CO2 (R10996, EC 1.2.4.4). Catalysed by 2-oxoisovalerate dehydrogenase E1 component subunit alpha: 101489436, 101510488; 2-oxoisovalerate dehydrogenase E1 component subunit beta: 101489657.
* 2-(alpha-Hydroxypropyl)thiamine diphosphate + Enzyme N6-(lipoyl)lysine <=> Enzyme N6-(S-propyldihydrolipoyl)lysine + Thiamin diphosphate (R10997, EC 1.2.4.4). Catalysed by 2-oxoisovalerate dehydrogenase E1 component subunit alpha: 101489436, 101510488; 2-oxoisovalerate dehydrogenase E1 component subunit beta: 101489657.
* Enzyme N6-(S-propyldihydrolipoyl)lysine => Enzyme N6-(dihydrolipoyl)lysine + Propanoyl-CoA. Propanoyl-CoA + Enzyme N6-(dihydrolipoyl)lysine <=> CoA + Enzyme N6-(S-propyldihydrolipoyl)lysine (R10998, EC 2.3.1.168). Catalysed by 2-oxoisovalerate dehydrogenase E2 component (dihydrolipoyl transacylase): 101490976.
* Enzyme N6-(dihydrolipoyl)lysine => Enzyme N6-(lipoyl)lysine. Enzyme N6-(dihydrolipoyl)lysine + NAD+ <=> Enzyme N6-(lipoyl)lysine + NADH + H+ (R07618, EC 1.8.1.4). Catalysed by dihydrolipoyl dehydrogenase: 101489871, 101491485, 101506895.
* Acetyl-CoA => Malonyl-CoA. ATP + Acetyl-CoA + HCO3- <=> ADP + Orthophosphate + Malonyl-CoA (R00742, EC 6.4.1.2). Catalysed by acetyl-CoA carboxylase, biotin carboxylase subunit: 101505461; acetyl-CoA carboxylase carboxyl transferase subunit alpha: 101514765; acetyl-CoA carboxylase carboxyl transferase subunit beta: accD (6797490); acetyl-CoA carboxylase biotin carboxyl carrier protein: 101488597, 101496375, 101507139; acetyl-CoA carboxylase / biotin carboxylase 1: 101511239.
* Malonyl-CoA => Acetyl-CoA. Malonyl-CoA <=> Acetyl-CoA + CO2 (R00233, EC 4.1.1.9). Catalysed by malonyl-CoA decarboxylase: 101510736.
* (S)-Methylmalonate semialdehyde => Propanoyl-CoA. (S)-Methylmalonate semialdehyde + CoA + NAD+ <=> Propanoyl-CoA + CO2 + NADH + H+ (R00935, EC 1.2.1.27). Catalysed by malonate-semialdehyde dehydrogenase (acetylating) / methylmalonate-semialdehyde dehydrogenase: 101490310.
* Succinate <=> Succinyl-CoA. GTP + Succinate + CoA <=> GDP + Orthophosphate + Succinyl-CoA (R00432, EC 6.2.1.4). Catalysed by succinyl-CoA synthetase alpha subunit: 101490583; succinyl-CoA synthetase beta subunit: 101493504.
* 2-Hydroxybutanoic acid <=> 2-Oxobutanoate. 2-Hydroxybutanoic acid + NAD+ <=> 2-Oxobutanoate + NADH + H+ (R01000, EC 1.1.1.27). Catalysed by L-lactate dehydrogenase: 101495118, 101498137.

Other genes on the map:
* 101491397: peroxisomal acyl-coenzyme
* 101493871: acyl-coenzyme
* 101501296: acyl-coenzyme
* 101509146: peroxisomal acyl-coenzyme
* 101514661: acyl-coenzyme

The pathway described above: Propanoate metabolism - Cicer arietinum (chickpea)
KEGG pathway cam00640
Class: Metabolism > Carbohydrate metabolism
